A KEGG organism pathway
Organism: Stanieria sp. NIES-3757 (Prokaryotes > Bacteria > Cyanobacteriota > Stanieria)
The steps and any description are KEGG's general ones. This genome's genes are matched to them by orthology.

[Genes]
- STA3757_44730: preprotein translocase, SecY subunit [K03076]
- STA3757_33150: preprotein translocase, SecE subunit [K03073]
- secG (STA3757_18810): preprotein translocase subunit SecG [K03075]
- STA3757_31340: protein-export membrane protein SecD [K03072]
- STA3757_31350: protein-export membrane protein SecF [K03074]
- STA3757_28070: 60 kDa inner membrane insertion protein [K03217]
- STA3757_00920: preprotein translocase, SecA subunit [K03070; EC 7.4.2.8]
- ffh (STA3757_06680): signal recognition particle protein [K03106; EC 3.6.5.4]
- STA3757_25450: signal recognition particle-docking protein FtsY [K03110]
- STA3757_24140: arsenite-activated ATPase ArsA [K01551; EC 7.3.2.7, 7.3.-.-]
- STA3757_20780: putative twin-arginine translocation protein TatA/E [K03116]
- STA3757_39770: putative twin-arginine translocation protein TatA/E [K03116]
- STA3757_18770: Sec-independent protein translocase, TatC subunit [K03118]
- lepB2 (STA3757_20980): signal peptidase I [K03100; EC 3.4.21.89]
- STA3757_36040: signal peptidase I [K03100; EC 3.4.21.89]
- STA3757_24760: lipoprotein signal peptidase [K03101; EC 3.4.23.36]

The pathway described above: Protein export - Stanieria sp. NIES-3757
KEGG pathway stan03060
Class: Genetic Information Processing > Folding, sorting and degradation
